A KEGG organism pathway
Organism: Flagellimonas ulvae (Prokaryotes > Bacteria > Bacteroidota > Flagellimonas)
Projected from a reference pathway through KEGG orthologs, so not all of it need apply to this organism.
Only part of this genome's gene assignments is listed here.

Reactions:
* Acetoacetyl-CoA => Acetyl-CoA. 2 Acetyl-CoA <=> CoA + Acetoacetyl-CoA (R00238, EC 2.3.1.9). Catalysed by acetyl-CoA C-acetyltransferase: ACOKFD_00885.

Name of this pathway: Benzoate degradation - Flagellimonas ulvae
KEGG pathway fue00362
Class: Metabolism > Xenobiotics biodegradation and metabolism
